Cofactor and Prosthetic Group Biosynthesis in Nitritalea halalkaliphila LW7
Subsystem of EMBL GEMs Nitritalea halalkaliphila LW7, a genome-scale metabolic model of Nitritalea halalkaliphila LW7. It holds 97 reactions and 70 genes.
The model file names no subsystems; reactions are grouped by the subsystem or pathway that their identifiers have in BiGG, VMH, KEGG or MetaCyc, so a group may be only a fragment of its pathway.

reaction | equation | compartment | EC | gene rule | PMID
ADCS: 4-amino-4-deoxychorismate synthase | Chorismate + L-Glutamine => 4-amino-4-deoxychorismate + L-Glutamate | cytosol | 2.6.1.85 | WP_009054679.1 or (WP_009054679.1 and WP_009056848.1) or (WP_009054679.1 and WP_009057081.1) | -
ADCL: 4-aminobenzoate synthase | 4-amino-4-deoxychorismate => 4-Aminobenzoate + H+ + Pyruvate | cytosol | 4.1.3.38 | WP_009053641.1 or WP_009054679.1 or WP_009055083.1 | -
DHPS2: Dihydropteroate synthase | 4-Aminobenzoate + 6-hydroxymethyl-dihydropterin pyrophosphate => Dihydropteroate + Diphosphate | cytosol | 2.5.1.15 | - | -
DHFS: Dihydrofolate synthase | ATP + Dihydropteroate + L-Glutamate => ADP + 7,8-Dihydrofolate + H+ + Phosphate | cytosol | 6.3.2.17 | - | -
DHFR: Dihydrofolate reductase | 7,8-Dihydrofolate + H+ + NADPH <=> NADP+ + 5,6,7,8-Tetrahydrofolate | cytosol | 1.5.1.3 | WP_009053677.1 | -
DXPS: 1-deoxy-D-xylulose 5-phosphate synthase | Glyceraldehyde 3-phosphate + H+ + Pyruvate => CO2 + 1-deoxy-D-xylulose 5-phosphate | cytosol | 2.2.1.7 | WP_009057036.1 | -
DXPRIi: 1-deoxy-D-xylulose reductoisomerase | 1-deoxy-D-xylulose 5-phosphate + H+ + NADPH => 2-C-methyl-D-erythritol 4-phosphate + NADP+ | cytosol | 1.1.1.267 | WP_009055595.1 | -
MEPCT: 2-C-methyl-D-erythritol 4-phosphate cytidylyltransferase | 2-C-methyl-D-erythritol 4-phosphate + CTP + H+ => 4-(cytidine 5'-diphospho)-2-C-methyl-D-erythritol + Diphosphate | cytosol | 2.7.7.60 | WP_009055914.1 | -
CDPMEK: 4-(cytidine 5'-diphospho)-2-C-methyl-D-erythritol kinase | 4-(cytidine 5'-diphospho)-2-C-methyl-D-erythritol + ATP => 2-phospho-4-(cytidine 5'-diphospho)-2-C-methyl-D-erythritol + ADP + H+ | cytosol | 2.7.1.148 | - | -
MECDPS: 2-C-methyl-D-erythritol 2,4-cyclodiphosphate synthase | 2-phospho-4-(cytidine 5'-diphospho)-2-C-methyl-D-erythritol => 2-C-methyl-D-erythritol 2,4-cyclodiphosphate + CMP | cytosol | 4.6.1.12 | WP_009057360.1 | -
PDX5PS: Pyridoxine 5'-phosphate synthase | 1-deoxy-D-xylulose 5-phosphate + NAD+ + O-Phospho-4-hydroxy-L-threonine => CO2 + H+ + 2 H2O + NADH + Pyridoxine 5'-phosphate + Phosphate | cytosol | - | WP_009055047.1 or (WP_009055047.1 and WP_009056846.1) | -
PDX5POi: Pyridoxine 5'-phosphate oxidase | O2 + Pyridoxine 5'-phosphate => Hydrogen peroxide + Pyridoxal 5'-phosphate | cytosol | 1.4.3.5 | WP_009054372.1 | -
ALATA_D2: D-alanine transaminase | D-Alanine + Pyridoxal 5'-phosphate => Pyridoxamine 5'-phosphate + Pyruvate | cytosol | - | WP_009056350.1 | -
PYAM5PO: Pyridoxamine 5'-phosphate oxidase | H2O + O2 + Pyridoxamine 5'-phosphate => Hydrogen peroxide + Ammonium + Pyridoxal 5'-phosphate | cytosol | 1.4.3.5 | WP_009054372.1 | -
ALATA_L2: Alanine transaminase | L-Alanine + Pyridoxal 5'-phosphate => Pyridoxamine 5'-phosphate + Pyruvate | cytosol | - | WP_009056350.1 | -
GLUTRS: Glutamyl-tRNA synthetase | ATP + L-Glutamate + TRNA (Glu) => AMP + L-Glutamyl-tRNA(Glu) + Diphosphate | cytosol | 6.1.1.24 | WP_050977562.1 or WP_083836414.1 | -
GLUTRR: Glutamyl-tRNA reductase | L-Glutamyl-tRNA(Glu) + H+ + NADPH => L-Glutamate 1-semialdehyde + NADP+ + TRNA (Glu) | cytosol | 1.2.1.70 | WP_040670914.1 | -
G1SAT: Glutamate-1-semialdehyde aminotransferase | L-Glutamate 1-semialdehyde <=> 5-Amino-4-oxopentanoate | cytosol | 5.4.3.8 | - | -
PPBNGS: Porphobilinogen synthase | 2 5-Amino-4-oxopentanoate => H+ + 2 H2O + Porphobilinogen | cytosol | 4.2.1.24 | WP_040670949.1 | -
HMBS: Hydroxymethylbilane synthase | H2O + 4 Porphobilinogen => Hydroxymethylbilane + 4 Ammonium | cytosol | 4.3.1.8 | - | -
UPP3S: Uroporphyrinogen-III synthase | Hydroxymethylbilane => H2O + Uroporphyrinogen III | cytosol | 4.2.1.75 | WP_009055797.1 or WP_009056150.1 | -
UPP3MT: Uroporphyrinogen methyltransferase | 2 S-Adenosyl-L-methionine + Uroporphyrinogen III => 2 S-Adenosyl-L-homocysteine + Dihydrosirohydrochlorin + H+ | cytosol | 2.1.1.107 | WP_009055797.1 | -
SHCHD2: Sirohydrochlorin dehydrogenase (NAD) | Dihydrosirohydrochlorin + NAD+ => H+ + NADH + Sirohydrochlorin | cytosol | 1.3.1.76 | WP_009055797.1 | -
SHCHF: Sirohydrochlorin ferrochelatase | Fe2+ + Sirohydrochlorin => 3 H+ + Siroheme | cytosol | 4.99.1.4 | WP_009055797.1 | -
SHCHD3 | Dihydrosirohydrochlorin + NAD+ => H+ + NADH + Sirohydrochlorin 2 | cytosol | - | WP_009055797.1 | -
UPPDC1: Uroporphyrinogen decarboxylase (uroporphyrinogen III) | 4 H+ + Uroporphyrinogen III => 4 CO2 + Coproporphyrinogen III | cytosol | 4.1.1.37 | - | -
CPPPGO: Coproporphyrinogen oxidase (O2 required) | Coproporphyrinogen III + 2 H+ + O2 => 2 CO2 + 2 H2O + Protoporphyrinogen IX | cytosol | 1.3.3.3 | WP_009053909.1 or WP_009054520.1 | -
PPPGO: Protoporphyrinogen oxidase (aerobic) | 1.5 O2 + Protoporphyrinogen IX => 3 H2O + Protoporphyrin | cytosol | 1.3.3.4 | WP_009056821.1 | -
FCLT: Ferrochelatase | Fe2+ + Protoporphyrin => 2 H+ + Protoheme | cytosol | 4.99.1.1 | WP_009056868.1 | -
HEMEOS: Heme O synthase | Farnesyl diphosphate + H2O + Protoheme => Heme O + Diphosphate | cytosol | 2.5.1.- | WP_009054785.1 | -
OHPBAT: O-Phospho-4-hydroxy-L-threonine:2-oxoglutarate aminotransferase | L-Glutamate + 2-Oxo-3-hydroxy-4-phosphobutanoate <=> 2-Oxoglutarate + O-Phospho-4-hydroxy-L-threonine | cytosol | 2.6.1.52 | WP_009056406.1 | -
4HTHRS: 4-Hydroxy-L-threonine synthase | H2O + O-Phospho-4-hydroxy-L-threonine => 4-Hydroxy-L-threonine + Phosphate | cytosol | 4.2.3.1 | - | -
4HTHRK: 4-Hydroxy-L-threonine kinase | 4-Hydroxy-L-threonine + ATP => ADP + H+ + O-Phospho-4-hydroxy-L-threonine | cytosol | 2.7.1 | WP_040670320.1 | -
ASP1DC: Aspartate 1-decarboxylase | L-Aspartate + H+ => Beta-Alanine + CO2 | cytosol | 4.1.1.15 | WP_009054461.1 or WP_040670289.1 | -
PANTS: Pantothenate synthase | Beta-Alanine + ATP + (R)-Pantoate => AMP + H+ + (R)-Pantothenate + Diphosphate | cytosol | 6.3.2.1 | WP_009054463.1 | -
PNTK: Pantothenate kinase | ATP + (R)-Pantothenate => D-4'-Phosphopantothenate + ADP + H+ | cytosol | 2.7.1.33 | WP_009053350.1 or WP_009054233.1 | -
BTS2: Biotin synthase (ala-L producing) | L-Cysteine + Dethiobiotin => L-Alanine + Biotin + 2 H+ | cytosol | - | WP_009056650.1 | -
BTS3r: Biotin synthase | Dethiobiotin + 2 Sulfur <=> Biotin + Hydrogen sulfide | cytosol | 2.8.1.6 | - | -
BTS4: Biotin synthase | S-Adenosyl-L-methionine + Dethiobiotin + Sulfur => Biotin + 5'-Deoxyadenosine + H+ + L-Methionine | cytosol | 2.8.1.6 | WP_009056650.1 | -
5DOAN: 5'-deoxyadenosine nuclosidase | 5'-Deoxyadenosine + H2O => 5'-deoxyribose + Adenine | cytosol | - | - | -
DB4PS: 3,4-Dihydroxy-2-butanone-4-phosphate synthase | D-Ribulose 5-phosphate => 3,4-dihydroxy-2-butanone 4-phosphate + Formate + H+ | cytosol | 4.1.99.12 | - | -
RBFSa: Riboflavin synthase | 4-(1-D-Ribitylamino)-5-aminouracil + 3,4-dihydroxy-2-butanone 4-phosphate => 6,7-Dimethyl-8-(1-D-ribityl)lumazine + 2 H2O + Phosphate | cytosol | 2.5.1.78 | WP_009056777.1 or (WP_009053914.1 and WP_009056777.1) | -
RBFSb: Riboflavin synthase | 2 6,7-Dimethyl-8-(1-D-ribityl)lumazine => 4-(1-D-Ribitylamino)-5-aminouracil + Riboflavin | cytosol | 2.5.1.9 | WP_009056777.1 or (WP_009053914.1 and WP_009056777.1) | -
RBFK: Riboflavin kinase | ATP + Riboflavin => ADP + FMN + H+ | cytosol | 2.7.1.26 | WP_009054646.1 | -
FMNAT: FMN adenylyltransferase | ATP + FMN + H+ => FAD + Diphosphate | cytosol | 2.7.7.2 | WP_009054646.1 | -
FMNRx: FMN reductase | FMN + H+ + NADH => Reduced FMN + NAD+ | cytosol | 1.5.1.42 | WP_009056587.1 | -
DMPPS: 1-hydroxy-2-methyl-2-(E)-butenyl 4-diphosphate reductase (dmpp) | H+ + 1-hydroxy-2-methyl-2-(E)-butenyl 4-diphosphate + NADH => Dimethylallyl diphosphate + H2O + NAD+ | cytosol | 1.17.1.2 | WP_009055752.1 | -
DMATT: Dimethylallyltranstransferase | Dimethylallyl diphosphate + Isopentenyl diphosphate => Geranyl diphosphate + Diphosphate | cytosol | 2.5.1.1 | WP_009053245.1 | -
GRTT: Geranyltranstransferase | Geranyl diphosphate + Isopentenyl diphosphate => Farnesyl diphosphate + Diphosphate | cytosol | 2.5.1.10 | WP_009053245.1 or WP_009055754.1 | -
OCTDPS: Octaprenyl pyrophosphate synthase | Farnesyl diphosphate + 5 Isopentenyl diphosphate => All-trans-Octaprenyl diphosphate + 5 Diphosphate | cytosol | 2.5.1.90 | - | -
DHNAOT: 1,4-dihydroxy-2-naphthoate octaprenyltransferase | 1,4-Dihydroxy-2-naphthoate + All-trans-Octaprenyl diphosphate => 2-Demethylmenaquinone 8 + CO2 + H+ + Diphosphate | cytosol | - | WP_009053399.1 | -
AMMQT8_2: S-adenosylmethione:2-demethylmenaquinone methyltransferase | 2-Demethylmenaquinone 8 + S-Adenosyl-L-methionine => S-Adenosyl-L-homocysteine + H+ + Menaquinone 8 | cytosol | - | WP_009055821.1 | -
ASPO4: L-aspartate oxidase | L-Aspartate + Menaquinone 8 => H+ + Iminoaspartate + Menaquinol 8 | cytosol | - | - | -
QULNS: Quinolinate synthase | Dihydroxyacetone phosphate + Iminoaspartate => 2 H2O + Phosphate + Quinolinate | cytosol | 2.5.1.72 | - | -
NNDPR: Nicotinate-nucleotide diphosphorylase (carboxylating) | 2 H+ + 5-Phospho-alpha-D-ribose 1-diphosphate + Quinolinate => CO2 + Nicotinate D-ribonucleotide + Diphosphate | cytosol | 2.4.2.19 | WP_009056303.1 | -
UDCPDPS: Undecaprenyl diphosphate synthase | Farnesyl diphosphate + 8 Isopentenyl diphosphate => 8 Diphosphate + Undecaprenyl diphosphate | cytosol | 2.5.1, 2.5.1.31, 2.5.1. | WP_009056854.1 | -
E4PD: Erythrose 4-phosphate dehydrogenase | D-Erythrose 4-phosphate + H2O + NAD+ <=> 4-Phospho-D-erythronate + 2 H+ + NADH | cytosol | 1.2.1.72 | WP_009054835.1 or WP_040670412.1 | -
PERD: Erythronate 4-phosphate (4per) dehydrogenase | 4-Phospho-D-erythronate + NAD+ <=> H+ + NADH + 2-Oxo-3-hydroxy-4-phosphobutanoate | cytosol | 1.1.1.290 | - | -
GDPDPK: GDP diphosphokinase | ATP + GDP => AMP + H+ + Guanosine 3',5'-bis(diphosphate) | cytosol | 2.7.6.5 | WP_009054188.1 | -
PPGPPDP: Guanosine-3',5'-bis(diphosphate) 3'-diphosphatase | H2O + Guanosine 3',5'-bis(diphosphate) => GDP + Diphosphate | cytosol | 3.1.7.2 | WP_009056942.1 | -
GTPCI: GTP cyclohydrolase I | GTP + H2O => 2-Amino-4-hydroxy-6-(erythro-1,2,3-trihydroxypropyl)dihydropteridine triphosphate + Formate + H+ | cytosol | 3.5.4.16 | WP_040670916.1 | -
DNTPPA: Dihydroneopterin triphosphate pyrophosphatase | 2-Amino-4-hydroxy-6-(erythro-1,2,3-trihydroxypropyl)dihydropteridine triphosphate + H2O => Dihydroneopterin monophosphate + H+ + Diphosphate | cytosol | 3.6.1.67 | WP_009053640.1 or WP_009055110.1 or WP_009056498.1 | -
DNMPPA: Dihydroneopterin monophosphate dephosphorylase | Dihydroneopterin monophosphate + H2O => Dihydroneopterin + Phosphate | cytosol | 3.6.1.- | WP_009056498.1 | -
DHNPA2r: Dihydroneopterin aldolase reversible | Dihydroneopterin <=> 6-hydroxymethyl dihydropterin + Glycolaldehyde | cytosol | 4.1.2.25 | WP_009057085.1 | -
HPPK2: 6-hydroxymethyl-dihydropterin pyrophosphokinase | 6-hydroxymethyl dihydropterin + ATP => 6-hydroxymethyl-dihydropterin pyrophosphate + AMP + H+ | cytosol | 2.7.6.3 | WP_009056537.1 | -
GTPCII2: GTP cyclohydrolase II (25drapp) | GTP + 3 H2O => 2,5-Diamino-6-(ribosylamino)-4-(3H)-pyrimidinone 5'-phosphate + Formate + 2 H+ + Diphosphate | cytosol | 3.5.4.25 | - | -
DHPPDA2: Diaminohydroxyphosphoribosylaminopryrimidine deaminase (25drapp) | 2,5-Diamino-6-(ribosylamino)-4-(3H)-pyrimidinone 5'-phosphate + H+ + H2O => 5-Amino-6-(5'-phosphoribosylamino)uracil + Ammonium | cytosol | 3.5.4.26 | WP_009054241.1 | -
APRAUR: 5-amino-6-(5-phosphoribosylamino)uracil reductase | 5-Amino-6-(5'-phosphoribosylamino)uracil + H+ + NADPH => 5-Amino-6-(5'-phosphoribitylamino)uracil + NADP+ | cytosol | 1.1.1.193 | WP_009054241.1 | -
PMDPHT: Pyrimidine phosphatase | 5-Amino-6-(5'-phosphoribitylamino)uracil + H2O => 4-(1-D-Ribitylamino)-5-aminouracil + Phosphate | cytosol | 3.1.3.- | - | -
GTPDPK: GTP diphosphokinase | ATP + GTP => AMP + Guanosine 3'-diphosphate 5'-triphosphate + H+ | cytosol | 2.7.6.5 | WP_009054188.1 | -
GDPTPDP: Guanosine 3'-diphosphate 5'-triphosphate 3'-diphosphatase | Guanosine 3'-diphosphate 5'-triphosphate + H2O => GTP + Diphosphate | cytosol | 3.1.7.2 | WP_009056942.1 | -
GTPDPDP: Guanosine-5'-triphosphate,3'-diphosphate diphosphatase | Guanosine 3'-diphosphate 5'-triphosphate + H2O => H+ + Phosphate + Guanosine 3',5'-bis(diphosphate) | cytosol | 3.6.1.40 | WP_009053229.1 | -
HETZK: Hydroxyethylthiazole kinase | 4-Methyl-5-(2-hydroxyethyl)-thiazole + ATP => 4-Methyl-5-(2-phosphoethyl)-thiazole + ADP + H+ | cytosol | 2.7.1.50 | - | -
TMPPP: Thiamine-phosphate diphosphorylase | 2-Methyl-4-amino-5-hydroxymethylpyrimidine diphosphate + 4-Methyl-5-(2-phosphoethyl)-thiazole + H+ => Diphosphate + Thiamin monophosphate | cytosol | 2.5.1.3 | WP_040671147.1 or WP_083836403.1 | -
TMPK: Thiamine-phosphate kinase | ATP + Thiamin monophosphate => ADP + Thiamine diphosphate | cytosol | 2.7.4.16 | WP_009054566.1 | -
THMDP: Acidphosphatase | 2 H2O + Thiamine diphosphate => H+ + 2 Phosphate + Thiamin | cytosol | 3.1.3.2 | - | -
HMPK1: Hydroxymethylpyrimidine kinase (ATP) | 4-Amino-5-hydroxymethyl-2-methylpyrimidine + ATP => 4-Amino-2-methyl-5-phosphomethylpyrimidine + ADP + H+ | cytosol | 2.7.1.49 | WP_083836403.1 | -
PMPK: Phosphomethylpyrimidine kinase | 4-Amino-2-methyl-5-phosphomethylpyrimidine + ATP => 2-Methyl-4-amino-5-hydroxymethylpyrimidine diphosphate + ADP | cytosol | 2.7.4.7 | WP_083836403.1 | -
ICHORS: Isochorismate synthase | Chorismate <=> Isochorismate | cytosol | 5.4.4.2 | WP_009057484.1 | -
IPDPS: 1-hydroxy-2-methyl-2-(E)-butenyl 4-diphosphate reductase (ipdp) | H+ + 1-hydroxy-2-methyl-2-(E)-butenyl 4-diphosphate + NADH => H2O + Isopentenyl diphosphate + NAD+ | cytosol | 1.17.1.2 | WP_009055752.1 | -
MOHMT: 3-methyl-2-oxobutanoate hydroxymethyltransferase | 3-Methyl-2-oxobutanoate + H2O + 5,10-Methylenetetrahydrofolate => 2-Dehydropantoate + 5,6,7,8-Tetrahydrofolate | cytosol | 2.1.2.11 | WP_009056223.1 | -
DPR: 2-dehydropantoate 2-reductase | 2-Dehydropantoate + H+ + NADPH => NADP+ + (R)-Pantoate | cytosol | 1.1.1.169 | - | -
NADN: NAD nucleosidase | H2O + NAD+ => ADPribose + H+ + Nicotinamide | cytosol | 3.5.1.- | - | -
NNAM: Nicotinamidase | H2O + Nicotinamide => Nicotinate + Ammonium | cytosol | 3.5.1.19 | WP_009054028.1 or WP_040670379.1 | -
NADS1: NAD synthase (nh3) | ATP + Deamino-NAD+ + Ammonium => AMP + H+ + NAD+ + Diphosphate | cytosol | 6.3.1.5 | WP_009053094.1 or WP_009055226.1 | -
PPCDC: Phosphopantothenoylcysteine decarboxylase | N-((R)-4-Phosphopantothenoyl)-L-cysteine + H+ => CO2 + Pantetheine 4'-phosphate | cytosol | 4.1.1.36 | - | -
PTPATi: Pantetheine-phosphate adenylyltransferase | ATP + H+ + Pantetheine 4'-phosphate => Dephospho-CoA + Diphosphate | cytosol | 2.7.7.3 | - | -
DPCOAK: Dephospho-CoA kinase | ATP + Dephospho-CoA => ADP + CoA + H+ | cytosol | 2.7.1.24 | WP_009053332.1 | -
RNMK: Ribosylnicotinamide kinase | ATP + N Ribosylnicotinamide C11H15N2O5 => ADP + H+ + NMN | cytosol | 2.7.1.22 | - | -
NMNAT: Nicotinamide-nucleotide adenylyltransferase | ATP + H+ + NMN => NAD+ + Diphosphate | cytosol | 2.7.7.18 | WP_009055375.1 | -
SUCBZS: O-succinylbenzoate-CoA synthase | 2-Succinyl-6-hydroxy-2,4-cyclohexadiene-1-carboxylate => H2O + O-Succinylbenzoate | cytosol | 4.2.1.113 | WP_009053384.1 | -
SUCBZL: O-succinylbenzoate-CoA ligase | ATP + CoA + O-Succinylbenzoate => AMP + Diphosphate + O-Succinylbenzoyl-CoA | cytosol | 6.2.1.26 | - | -
NPHS: Naphthoate synthase | O-Succinylbenzoyl-CoA => CoA + 1,4-Dihydroxy-2-naphthoate | cytosol | 4.1.3.36 | - | -
BTS5: Biotin synthase | [2Fe-2S] iron-sulfur cluster + S-Adenosyl-L-methionine + Dethiobiotin => [2Fe-1S] desulfurated iron-sulfur cluster + Biotin + 5'-Deoxyadenosine + H+ + L-Methionine | cytosol | - | WP_009056650.1 | -
I2FE2SR: ISC [2Fe-2S] regeneration | [2Fe-1S] desulfurated iron-sulfur cluster + IscS with bound sulfur + IscU scaffold protein => 4 H+ + IscS sulfur acceptor protein + IscU with bound [2Fe-2S] cluster | cytosol | - | - | -
ICYSDS: ISC Cysteine desulfuration | L-Cysteine + IscS sulfur acceptor protein => L-Alanine + IscS with bound sulfur | cytosol | - | WP_009054985.1 or WP_009056939.1 | -
I2FE2ST: ISC [2Fe-2S] Transfer | 4 H+ + IscU with bound [2Fe-2S] cluster => [2Fe-2S] iron-sulfur cluster + IscU scaffold protein | cytosol | - | - | -

Genes: WP_040670320.1, WP_009053641.1, WP_009054679.1, WP_009055083.1, WP_009056848.1, WP_009057081.1, WP_009056350.1, WP_009055821.1, WP_009054241.1, WP_009054461.1, WP_040670289.1, WP_009056650.1, WP_009053909.1, WP_009054520.1, WP_009053677.1, WP_009053399.1, WP_009057085.1, WP_009053245.1, WP_009055752.1, WP_009056498.1, WP_009053640.1, WP_009055110.1, WP_009053332.1, WP_009055595.1, WP_009057036.1, WP_009054835.1, WP_040670412.1, WP_009056868.1, WP_009054646.1, WP_009056587.1, WP_009054188.1, WP_009056942.1, WP_040670914.1, WP_050977562.1, WP_083836414.1, WP_009055754.1, WP_040670916.1, WP_009053229.1, WP_009054785.1, WP_083836403.1, WP_009056537.1, WP_009057484.1, WP_009054985.1, WP_009056939.1, WP_009057360.1, WP_009055914.1, WP_009056223.1, WP_009053094.1, WP_009055226.1, WP_009055375.1, WP_009054028.1, WP_040670379.1, WP_009056303.1, WP_009056406.1, WP_009054463.1, WP_009054372.1, WP_009055047.1, WP_009056846.1, WP_009053350.1, WP_009054233.1, WP_040670949.1, WP_009056821.1, WP_009056777.1, WP_009053914.1, WP_009055797.1, WP_009053384.1, WP_009054566.1, WP_040671147.1, WP_009056854.1, WP_009056150.1